Organism: Methanoculleus bourgensis MS2. Proteins placed by automatic annotation (unreviewed entries).

Member: S-methyl-5'-thioadenosine deaminase (EC 3.5.4.31); S-adenosylhomocysteine deaminase (EC 3.5.4.28); 5'-deoxyadenosine deaminase (EC 3.5.4.41); adenosine deaminase (EC 3.5.4.4). Genes: dadD (BN140_1079, I7LJI6)
  S-methyl-5'-thioadenosine + H2O + H(+) = S-methyl-5'-thioinosine + NH4(+) [RHEA:25025]
  S-adenosyl-L-homocysteine + H2O + H(+) = S-inosyl-L-homocysteine + NH4(+) [RHEA:20716]
  5'-deoxyadenosine + H2O + H(+) = 5'-deoxyinosine + NH4(+) [RHEA:42892]
  adenosine + H2O + H(+) = inosine + NH4(+) [RHEA:24408]

Pathway: S-adenosyl-L-methionine biosynthesis (amino-acid biosynthesis) in Methanoculleus bourgensis MS2.
